Myo-inositol biosynthesis in Rousettus aegyptiacus

Class: Polyol metabolism. Proteins placed by automatic annotation (unreviewed entries).

Sub-pathway: myo-inositol from D-glucose 6-phosphate
Step 1 of 2: inositol-3-phosphate synthase (EC 5.5.1.4). Genes: HJG63_006909 (A0A7J8BR19)
  D-glucose 6-phosphate = 1D-myo-inositol 3-phosphate [RHEA:10716]
Step 2 of 2: inositol-phosphate phosphatase (EC 3.1.3.25); D-galactose 1-phosphate phosphatase (EC 3.1.3.94). Genes: HJG63_006753 (A0A7J8DHV0)
  a myo-inositol phosphate + H2O = myo-inositol + phosphate [RHEA:24056]
  alpha-D-galactose 1-phosphate + H2O = D-galactose + phosphate [RHEA:29315]
  beta-D-fructose 1-phosphate + H2O = D-fructose + phosphate [RHEA:35603]
  scyllo-inositol 1-phosphate + H2O = scyllo-inositol + phosphate [RHEA:82131]
  D-glucose 6-phosphate + H2O = D-glucose + phosphate [RHEA:16689]
Step 2 of 2: inositol-phosphate phosphatase (EC 3.1.3.25); D-galactose 1-phosphate phosphatase (EC 3.1.3.94). Genes: HJG63_006752 (A0A7J8C1Z1)
  a myo-inositol phosphate + H2O = myo-inositol + phosphate [RHEA:24056]
  alpha-D-galactose 1-phosphate + H2O = D-galactose + phosphate [RHEA:29315]
  1D-myo-inositol 5-phosphate + H2O = myo-inositol + phosphate [RHEA:44156]
  alpha-D-glucose 1-phosphate + H2O = D-glucose + phosphate [RHEA:19933]
  1D-myo-inositol 2-phosphate + H2O = myo-inositol + phosphate [RHEA:44152]
  adenosine 2'-phosphate + H2O = adenosine + phosphate [RHEA:37343]
  1D-myo-inositol 1-phosphate + H2O = myo-inositol + phosphate [RHEA:27670]
  1D-myo-inositol 3-phosphate + H2O = myo-inositol + phosphate [RHEA:30739]
  1D-myo-inositol 6-phosphate + H2O = myo-inositol + phosphate [RHEA:44160]
  1D-myo-inositol 4-phosphate + H2O = myo-inositol + phosphate [RHEA:30735]
  glycerol 2-phosphate + H2O = glycerol + phosphate [RHEA:13105]
  D-glucose 6-phosphate + H2O = D-glucose + phosphate [RHEA:16689]
  scyllo-inositol 1-phosphate + H2O = scyllo-inositol + phosphate [RHEA:82131]
  beta-D-fructose 1-phosphate + H2O = D-fructose + phosphate [RHEA:35603]
Step 2 of 2: inositol-phosphate phosphatase (EC 3.1.3.25); D-galactose 1-phosphate phosphatase (EC 3.1.3.94). Genes: HJG63_006752 (A0A7J8C238)
  a myo-inositol phosphate + H2O = myo-inositol + phosphate [RHEA:24056]
  adenosine 2'-phosphate + H2O = adenosine + phosphate [RHEA:37343]
  1D-myo-inositol 4-phosphate + H2O = myo-inositol + phosphate [RHEA:30735]
  1D-myo-inositol 1-phosphate + H2O = myo-inositol + phosphate [RHEA:27670]
  1D-myo-inositol 6-phosphate + H2O = myo-inositol + phosphate [RHEA:44160]
  1D-myo-inositol 3-phosphate + H2O = myo-inositol + phosphate [RHEA:30739]
  glycerol 2-phosphate + H2O = glycerol + phosphate [RHEA:13105]
  1D-myo-inositol 2-phosphate + H2O = myo-inositol + phosphate [RHEA:44152]
  alpha-D-glucose 1-phosphate + H2O = D-glucose + phosphate [RHEA:19933]
  alpha-D-galactose 1-phosphate + H2O = D-galactose + phosphate [RHEA:29315]
  1D-myo-inositol 5-phosphate + H2O = myo-inositol + phosphate [RHEA:44156]
  D-glucose 6-phosphate + H2O = D-glucose + phosphate [RHEA:16689]
  scyllo-inositol 1-phosphate + H2O = scyllo-inositol + phosphate [RHEA:82131]
  beta-D-fructose 1-phosphate + H2O = D-fructose + phosphate [RHEA:35603]
